Mismatch repair - Andrographis paniculata
KEGG pathway apan03430
Organism: Andrographis paniculata (Eukaryotes > Plants > Eudicots > Acanthus family)
The steps and any description are KEGG's general ones. This genome's genes are matched to them by orthology.
Class: Genetic Information Processing > Replication and repair

DNA mismatch repair (MMR) is a highly conserved biological pathway that plays a key role in maintaining genomic stability. MMR corrects DNA mismatches generated during DNA replication, thereby preventing mutations from becoming permanent in dividing cells. MMR also suppresses homologous recombination and was recently shown to play a role in DNA damage signaling. Defects in MMR are associated with genome-wide instability, predisposition to certain types of cancer including HNPCC, resistance to certain chemotherapeutic agents, and abnormalities in meiosis and sterility in mammalian systems. The Escherichia coli MMR pathway has been extensively studied and is well characterized. In E. coli, the mismatch-activated MutS-MutL-ATP complex licenses MutH to incise the nearest unmethylated GATC sequence. UvrD and an exonuclease generate a gap. This gap is filled by pol III and DNA ligase. The GATC sites are then methylated by Dam. Several human MMR proteins have been identified based on their homology to E. coli MMR proteins. These include human homologs of MutS and MutL. Although E. coli MutS and MutL proteins are homodimers, human MutS and MutL homologs are heterodimers. The role of hemimethylated dGATC sites as a signal for strand discrimination is not conserved from E. coli to human. Human MMR is presumed to be nick-directed in vivo, and is thought to discriminate daughter and template strands using a strand-specific nick.

## Genes
* 127247863: uncharacterized protein LOC127247863 isoform X1 [K07456]
* 127259240: single-stranded DNA-binding protein, mitochondrial [K03111]
* 127259028: DNA mismatch repair protein PMS1 isoform X1 [K10858]
* 127246301: DNA mismatch repair protein MLH1 isoform X1 [K08734]
* 127240014: DNA mismatch repair protein MSH7 [K08737]
* 127258846: DNA mismatch repair protein MSH6 isoform X1 [K08737]
* 127263189: DNA mismatch repair protein MSH2 [K08735]
* 127259324: DNA mismatch repair protein MSH3 isoform X1 [K08736]
* 127253669: replication factor [K10754]
